UDP-alpha-D-glucuronate biosynthesis in Salipaludibacillus neizhouensis

Class: Nucleotide-sugar biosynthesis. Proteins placed by automatic annotation (unreviewed entries).

Sub-pathway: UDP-alpha-D-glucuronate from UDP-alpha-D-glucose
Step 1 of 1: UDP-glucose 6-dehydrogenase (EC 1.1.1.22). Genes: CR203_06965 (A0A3A9KBR7), CR203_04860 (A0A3A9KFC3)
  UDP-alpha-D-glucose + 2 NAD(+) + H2O = UDP-alpha-D-glucuronate + 2 NADH + 3 H(+) [RHEA:23596]
